GDP-L-fucose biosynthesis via de novo pathway in Caballeronia choica

Class: Nucleotide-sugar biosynthesis. Proteins placed by automatic annotation (unreviewed entries).

Sub-pathway: GDP-L-fucose from GDP-alpha-D-mannose
Step 2 of 2: GDP-L-fucose synthase (EC 1.1.1.271). Genes: fcl (AWB68_06648, A0A158KNP0)
  GDP-beta-L-fucose + NADP(+) = GDP-4-dehydro-alpha-D-rhamnose + NADPH + H(+) [RHEA:18885]
